Nucleotide metabolism > purines > GMP biosynthesis > GMP synthetase (GMPS)
Carpinus fangiana, MapMan bin assignment (PLAZA 5.0)

Identifier: 6.1.2.3
Parent bin: Nucleotide metabolism > purines > GMP biosynthesis

Genes assigned to this bin (2):
- Cfa023610
- Cfa012224
